7,8-dihydroneopterin triphosphate biosynthesis in Cellulomonas persica

Class: Cofactor biosynthesis. Proteins placed by automatic annotation (unreviewed entries).

Sub-pathway: 7,8-dihydroneopterin triphosphate from GTP
Step 1 of 1: GTP cyclohydrolase I (EC 3.5.4.16). Genes: folE (CPE01_22180, A0A510V080)
  GTP + H2O = 7,8-dihydroneopterin 3'-triphosphate + formate + H(+) [RHEA:17473]
